Organism: Acer truncatum
Source: MapMan bin assignment (PLAZA 5.0)

Genes assigned to this bin (9):
Atru.chr11.1085, Atru.chr11.1086, Atru.chr12.1678, Atru.chr2.3464, Atru.chr2.3465, Atru.chr2.3478, Atru.chr2.3479, Atru.chr4.2286, Atru.chr7.1201

MapMan bin: Protein biosynthesis > ribosome biogenesis > large ribosomal subunit (LSU) > LSU proteome > component RPL38
Identifier: 17.1.2.1.41
Parent bin: Protein biosynthesis > ribosome biogenesis > large ribosomal subunit (LSU) > LSU proteome
